Anaplerotic Reactions in Moheibacter sediminis CGMCC 1 12708
Subsystem of EMBL GEMs Moheibacter sediminis CGMCC 1 12708, a genome-scale metabolic model of Moheibacter sediminis CGMCC 1 12708. It holds 5 reactions and 7 genes.
The model file names no subsystems; reactions are grouped by the subsystem or pathway that their identifiers have in BiGG, VMH, KEGG or MetaCyc, so a group may be only a fragment of its pathway.

1. Malic enzyme (NADP) (ME2), EC 1.1.1.40
   L-Malate + NADP+ => CO2 + NADPH + Pyruvate  (cytosol)
   Genes: WP_084017621.1

2. Inorganic diphosphatase (PPA), EC 3.6.1.1
   H2O + Diphosphate => H+ + 2 Phosphate  (cytosol)
   Genes: WP_084016378.1 or WP_084016781.1 or WP_084017678.1 or WP_084018737.1

3. Inorganic triphosphatase (PPA2), EC 3.6.1.25
   H2O + Inorganic triphosphate => H+ + Phosphate + Diphosphate  (cytosol)
   Genes: WP_084016378.1 or WP_084018737.1

4. Phosphoenolpyruvate carboxylase (PPC), EC 4.1.1.31
   CO2 + H2O + Phosphoenolpyruvate => H+ + Oxaloacetate + Phosphate  (cytosol)
   Genes: WP_084015305.1

5. Phosphoenolpyruvate carboxykinase (PPCK), EC 4.1.1.49
   ATP + Oxaloacetate => ADP + CO2 + Phosphoenolpyruvate  (cytosol)
   Genes: WP_084015975.1